Carbohydrate-active enzymes of one genome, by CAZy family (locus or protein name [GenBank protein]).
Glycoside Hydrolases (GH) in 32 proteins; GlycosylTransferases (GT) in 40 proteins; Carbohydrate Esterases (CE) in 4 proteins; Auxiliary Activitys (AA) in 6 proteins; Carbohydrate-Binding Modules (CBM) in 18 proteins

GH1
  HQN78_05080 [UJB30491.1]
GH3
  β-glucosidase-related glycosidase [QVT76621.1]
  HQN78_08150 (NagZ) [UJB34119.1]
  HQN78_18810 (NagZ) [UJB32918.1]
  HQN78_24145 [UJB33870.1]
GH9
  HQN78_04550 [UJB30390.1]
GH15+CBM20
  HQN78_17305 [UJB32653.1]
GH16
  HQN78_02340 [UJB30003.1]
GH18+CBM12
  HQN78_11465 [UJB31630.1]
GH19
  HQN78_19315 [UJB33016.1]
  HQN78_10590 [UJB34142.1]
GH20
  N-acetyl-β-hexosaminidase [QVT76624.1]
  HQN78_10965 [UJB31539.1]
GH23
  soluble lytic murein transglycosylase [QVT76628.1]
  HQN78_20175 [UJB33171.1]
  HQN78_20900 (IagB) [UJB34260.1]
  HQN78_08925 [UJB34132.1]
  HQN78_12980 [UJB31896.1]
GH24
  HQN78_17265 [UJB32647.1]
GH39
  HQN78_17130 [UJB32622.1]
GH46
  HQN78_04910 (fragment) [UJB30458.1]
GH73
  HQN78_04615 (FlgJ) [UJB30403.1]
  HQN78_01730 [UJB29894.1]
GH84
  HQN78_10165 [UJB31389.1]
GH102
  HQN78_23165 [UJB33706.1]
GH103
  HQN78_11135 (MltB) [UJB31572.1]
GH153
  HQN78_11540 (PgaB) [UJB31644.1]
GHnc
  HQN78_16555 [UJB32519.1]
  HQN78_14100 (MltG) [UJB32097.1]
GT1
  HQN78_07975 (fragment) [UJB31003.1]
  HQN78_06280 [UJB30710.1]
GT2
  HQN78_18655 [UJB32888.1]
  HQN78_05875 [UJB34090.1]
  HQN78_23920 [UJB33833.1]
  HQN78_11535 (PgaC) [UJB34150.1]
  HQN78_17150 [UJB32626.1]
  HQN78_21180 [UJB33357.1]
  HQN78_04870 [UJB30450.1]
  HQN78_13590 [UJB32008.1]
GT4
  HQN78_15100 [UJB32267.1]
  HQN78_04180 [UJB30321.1]
  HQN78_22430 [UJB33578.1]
  HQN78_17135 [UJB32623.1]
  HQN78_15090 [UJB32265.1]
  HQN78_17120 [UJB32621.1]
  HQN78_17125 [UJB34217.1]
  HQN78_15095 [UJB32266.1]
  HQN78_21665 [UJB33442.1]
  HQN78_22055 [UJB33512.1]
  HQN78_22425 [UJB33577.1]
  HQN78_21645 [UJB33438.1]
GT9
  HQN78_18650 (WaaC) [UJB32887.1]
  HQN78_21640 (RfaQ) [UJB33437.1]
  HQN78_08515 (WaaF) [UJB31097.1]
  HQN78_21650 [UJB33439.1]
GT9+GT4+GT2+GT4
  HQN78_23925 [UJB33834.1]
GT19
  HQN78_09530 (LpxB) [UJB31273.1]
GT28
  HQN78_16340 (MurG) [UJB32482.1]
GT30
  HQN78_18645 [UJB32886.1]
GT32
  HQN78_14335 [UJB32142.1]
GT51
  HQN78_06895 (PbpC) [UJB30804.1]
  HQN78_21715 [UJB33450.1]
  HQN78_00580 (MtgA) [UJB34047.1]
GT83
  HQN78_21195 [UJB33360.1]
GT104
  HQN78_09655 (EarP) [UJB31297.1]
GT119
  HQN78_16345 (FtsW) [UJB32483.1]
  HQN78_16425 (RodA) [UJB32496.1]
CE4
  HQN78_11545 (fragment) [UJB31645.1]
  HQN78_16750 (PuuE) [UJB32556.1]
CE9
  HQN78_20110 (NagA) [UJB33159.1]
CE11
  HQN78_16310 [UJB34209.1]
AA10
  HQN78_11470 [UJB31631.1]
AA10+CBM12
  ORF [QVT76620.1]
  HQN78_12905 [UJB31883.1]
  HQN78_20100 [UJB33157.1]
AA10+CBM5
  HQN78_12910 [UJB31884.1]
CBM5
  HQN78_04915 [UJB30459.1]
CBM5+GH18
  HQN78_15915 [UJB32408.1]
  HQN78_10505 [UJB31451.1]
CBM12+GH18
  HQN78_04670 (fragment) [UJB30414.1]
CBM13
  ORF [QVT76617.1]
  HQN78_06905 [UJB30806.1]
CBM13+AA5
  HQN78_02670 [UJB30060.1]
CBM50
  HQN78_13875 [UJB34179.1]
  HQN78_02820 [UJB30088.1]
  HQN78_12895 [UJB31881.1]
  HQN78_00850 [UJB29742.1]
  HQN78_16065 [UJB32432.1]

Name of this entry: Chromobacterium sp. Beijing.